A KEGG organism pathway
Organism: Anguilla rostrata (American eel) (Eukaryotes > Animals > Fishes > other Teleostei)
Derived from the reference map by orthology, which does not show that the pathway is active here.

## Reaction sequence 1
Step 1: Palmitoyl-CoA => trans-Hexadec-2-enoyl-CoA. Palmitoyl-CoA + FAD <=> trans-Hexadec-2-enoyl-CoA + FADH2 (R01279, EC 1.3.3.6, 1.3.8.7, 1.3.8.8, 1.3.8.9). Catalysed by acyl-CoA oxidase: acox1 (135249052), acox3 (135259959); acyl-CoA dehydrogenase: acadm (135258341); long-chain-acyl-CoA dehydrogenase: acadl (135240451); very long chain acyl-CoA dehydrogenase: acadvl (135251448).
Step 2: trans-Hexadec-2-enoyl-CoA <=> (S)-3-Hydroxyhexadecanoyl-CoA. (S)-3-Hydroxyhexadecanoyl-CoA <=> trans-Hexadec-2-enoyl-CoA + H2O (R04738, EC 4.2.1.17). Catalysed by enoyl-CoA hydratase: echs1 (135244410); enoyl-CoA hydratase / 3-hydroxyacyl-CoA dehydrogenase / 3,2-trans-enoyl-CoA isomerase: ehhadh (135250804); enoyl-CoA hydratase / long-chain 3-hydroxyacyl-CoA dehydrogenase: hadhaa (135257778).
Step 3: (S)-3-Hydroxyhexadecanoyl-CoA <=> 3-Oxopalmitoyl-CoA. (S)-3-Hydroxyhexadecanoyl-CoA + NAD+ <=> 3-Oxopalmitoyl-CoA + NADH + H+ (R04737, EC 1.1.1.211, 1.1.1.35). Catalysed by 3-hydroxyacyl-CoA dehydrogenase: hadh (135254746); enoyl-CoA hydratase / 3-hydroxyacyl-CoA dehydrogenase / 3,2-trans-enoyl-CoA isomerase: ehhadh; enoyl-CoA hydratase / long-chain 3-hydroxyacyl-CoA dehydrogenase: hadhaa.
Step 4: 3-Oxopalmitoyl-CoA <=> Tetradecanoyl-CoA + Acetyl-CoA. Tetradecanoyl-CoA + Acetyl-CoA <=> CoA + 3-Oxopalmitoyl-CoA (R03991, EC 2.3.1.16). Catalysed by acetyl-CoA acyltransferase 2: acaa2 (135264636); acetyl-CoA acyltransferase: hadhb (135258071); acetyl-CoA acyltransferase 1: acaa1 (135252683).
Step 5: Tetradecanoyl-CoA => trans-Tetradec-2-enoyl-CoA. Tetradecanoyl-CoA + FAD <=> trans-Tetradec-2-enoyl-CoA + FADH2 (R03990, EC 1.3.3.6, 1.3.8.7, 1.3.8.8, 1.3.8.9). Catalysed by acyl-CoA oxidase: acox1, acox3; acyl-CoA dehydrogenase: acadm; long-chain-acyl-CoA dehydrogenase: acadl; very long chain acyl-CoA dehydrogenase: acadvl.
Step 6: trans-Tetradec-2-enoyl-CoA <=> (S)-3-Hydroxytetradecanoyl-CoA. (S)-3-Hydroxytetradecanoyl-CoA <=> trans-Tetradec-2-enoyl-CoA + H2O (R04740, EC 4.2.1.17). Catalysed by enoyl-CoA hydratase: echs1; enoyl-CoA hydratase / 3-hydroxyacyl-CoA dehydrogenase / 3,2-trans-enoyl-CoA isomerase: ehhadh; enoyl-CoA hydratase / long-chain 3-hydroxyacyl-CoA dehydrogenase: hadhaa.
Step 7: (S)-3-Hydroxytetradecanoyl-CoA <=> 3-Oxotetradecanoyl-CoA. (S)-3-Hydroxytetradecanoyl-CoA + NAD+ <=> 3-Oxotetradecanoyl-CoA + NADH (R04739, EC 1.1.1.211, 1.1.1.35). Catalysed by 3-hydroxyacyl-CoA dehydrogenase: hadh; enoyl-CoA hydratase / 3-hydroxyacyl-CoA dehydrogenase / 3,2-trans-enoyl-CoA isomerase: ehhadh; enoyl-CoA hydratase / long-chain 3-hydroxyacyl-CoA dehydrogenase: hadhaa.
Step 8: 3-Oxotetradecanoyl-CoA <=> Lauroyl-CoA + Acetyl-CoA. Lauroyl-CoA + Acetyl-CoA <=> CoA + 3-Oxotetradecanoyl-CoA (R03858, EC 2.3.1.16). Catalysed by acetyl-CoA acyltransferase 2: acaa2; acetyl-CoA acyltransferase: hadhb; acetyl-CoA acyltransferase 1: acaa1.
Step 9: Lauroyl-CoA => 2-trans-Dodecenoyl-CoA. Lauroyl-CoA + FAD <=> 2-trans-Dodecenoyl-CoA + FADH2 (R03857, EC 1.3.3.6, 1.3.8.7, 1.3.8.8). Catalysed by acyl-CoA oxidase: acox1, acox3; acyl-CoA dehydrogenase: acadm; long-chain-acyl-CoA dehydrogenase: acadl.
Step 10: 2-trans-Dodecenoyl-CoA <=> (S)-3-Hydroxydodecanoyl-CoA. (S)-3-Hydroxydodecanoyl-CoA <=> 2-trans-Dodecenoyl-CoA + H2O (R04170, EC 4.2.1.17). Catalysed by enoyl-CoA hydratase: echs1; enoyl-CoA hydratase / 3-hydroxyacyl-CoA dehydrogenase / 3,2-trans-enoyl-CoA isomerase: ehhadh; enoyl-CoA hydratase / long-chain 3-hydroxyacyl-CoA dehydrogenase: hadhaa.
Step 11: (S)-3-Hydroxydodecanoyl-CoA <=> 3-Oxododecanoyl-CoA. (S)-3-Hydroxydodecanoyl-CoA + NAD+ <=> 3-Oxododecanoyl-CoA + NADH + H+ (R04741, EC 1.1.1.211, 1.1.1.35). Catalysed by 3-hydroxyacyl-CoA dehydrogenase: hadh; enoyl-CoA hydratase / 3-hydroxyacyl-CoA dehydrogenase / 3,2-trans-enoyl-CoA isomerase: ehhadh; enoyl-CoA hydratase / long-chain 3-hydroxyacyl-CoA dehydrogenase: hadhaa.
Step 12: 3-Oxododecanoyl-CoA <=> Decanoyl-CoA + Acetyl-CoA. Decanoyl-CoA + Acetyl-CoA <=> CoA + 3-Oxododecanoyl-CoA (R04742, EC 2.3.1.16). Catalysed by acetyl-CoA acyltransferase 2: acaa2; acetyl-CoA acyltransferase: hadhb; acetyl-CoA acyltransferase 1: acaa1.
Step 13: Decanoyl-CoA => trans-Dec-2-enoyl-CoA. Decanoyl-CoA + FAD <=> trans-Dec-2-enoyl-CoA + FADH2 (R04754, EC 1.3.3.6, 1.3.8.7, 1.3.8.8). Catalysed by acyl-CoA oxidase: acox1, acox3; acyl-CoA dehydrogenase: acadm; long-chain-acyl-CoA dehydrogenase: acadl.
Step 14: trans-Dec-2-enoyl-CoA <=> (S)-Hydroxydecanoyl-CoA. (S)-Hydroxydecanoyl-CoA <=> trans-Dec-2-enoyl-CoA + H2O (R04744, EC 4.2.1.17). Catalysed by enoyl-CoA hydratase: echs1; enoyl-CoA hydratase / 3-hydroxyacyl-CoA dehydrogenase / 3,2-trans-enoyl-CoA isomerase: ehhadh; enoyl-CoA hydratase / long-chain 3-hydroxyacyl-CoA dehydrogenase: hadhaa.
Step 15: (S)-Hydroxydecanoyl-CoA <=> 3-Oxodecanoyl-CoA. (S)-Hydroxydecanoyl-CoA + NAD+ <=> 3-Oxodecanoyl-CoA + NADH + H+ (R04743, EC 1.1.1.211, 1.1.1.35). Catalysed by 3-hydroxyacyl-CoA dehydrogenase: hadh; enoyl-CoA hydratase / 3-hydroxyacyl-CoA dehydrogenase / 3,2-trans-enoyl-CoA isomerase: ehhadh; enoyl-CoA hydratase / long-chain 3-hydroxyacyl-CoA dehydrogenase: hadhaa.
Step 16: 3-Oxodecanoyl-CoA <=> Octanoyl-CoA + Acetyl-CoA. Octanoyl-CoA + Acetyl-CoA <=> CoA + 3-Oxodecanoyl-CoA (R03778, EC 2.3.1.16). Catalysed by acetyl-CoA acyltransferase 2: acaa2; acetyl-CoA acyltransferase: hadhb; acetyl-CoA acyltransferase 1: acaa1.
Step 17: Octanoyl-CoA => trans-Oct-2-enoyl-CoA. Octanoyl-CoA + FAD <=> trans-Oct-2-enoyl-CoA + FADH2 (R03777, EC 1.3.3.6, 1.3.8.7, 1.3.8.8). Catalysed by acyl-CoA oxidase: acox1, acox3; acyl-CoA dehydrogenase: acadm; long-chain-acyl-CoA dehydrogenase: acadl.
Step 18: trans-Oct-2-enoyl-CoA <=> (S)-3-Hydroxyoctanoyl-CoA. (S)-3-Hydroxyoctanoyl-CoA <=> trans-Oct-2-enoyl-CoA + H2O (R04746, EC 4.2.1.17). Catalysed by enoyl-CoA hydratase: echs1; enoyl-CoA hydratase / 3-hydroxyacyl-CoA dehydrogenase / 3,2-trans-enoyl-CoA isomerase: ehhadh; enoyl-CoA hydratase / long-chain 3-hydroxyacyl-CoA dehydrogenase: hadhaa.
Step 19: (S)-3-Hydroxyoctanoyl-CoA <=> 3-Oxooctanoyl-CoA. (S)-3-Hydroxyoctanoyl-CoA + NAD+ <=> 3-Oxooctanoyl-CoA + NADH + H+ (R04745, EC 1.1.1.211, 1.1.1.35). Catalysed by 3-hydroxyacyl-CoA dehydrogenase: hadh; enoyl-CoA hydratase / 3-hydroxyacyl-CoA dehydrogenase / 3,2-trans-enoyl-CoA isomerase: ehhadh; enoyl-CoA hydratase / long-chain 3-hydroxyacyl-CoA dehydrogenase: hadhaa.
Step 20: 3-Oxooctanoyl-CoA <=> Hexanoyl-CoA + Acetyl-CoA. Hexanoyl-CoA + Acetyl-CoA <=> CoA + 3-Oxooctanoyl-CoA (R04747, EC 2.3.1.16). Catalysed by acetyl-CoA acyltransferase 2: acaa2; acetyl-CoA acyltransferase: hadhb; acetyl-CoA acyltransferase 1: acaa1.
Step 21: Hexanoyl-CoA => trans-Hex-2-enoyl-CoA. Hexanoyl-CoA + FAD <=> trans-Hex-2-enoyl-CoA + FADH2 (R04751, EC 1.3.3.6, 1.3.8.1, 1.3.8.5, 1.3.8.7, 1.3.8.8). Catalysed by acyl-CoA oxidase: acox1, acox3; butyryl-CoA dehydrogenase: acads (135239144); acyl-CoA dehydrogenase: acadm; long-chain-acyl-CoA dehydrogenase: acadl; short-chain 2-methylacyl-CoA dehydrogenase: acadsb (135247344).
Step 22: trans-Hex-2-enoyl-CoA <=> (S)-Hydroxyhexanoyl-CoA. (S)-Hydroxyhexanoyl-CoA <=> trans-Hex-2-enoyl-CoA + H2O (R04749, EC 4.2.1.17). Catalysed by enoyl-CoA hydratase: echs1; enoyl-CoA hydratase / 3-hydroxyacyl-CoA dehydrogenase / 3,2-trans-enoyl-CoA isomerase: ehhadh; enoyl-CoA hydratase / long-chain 3-hydroxyacyl-CoA dehydrogenase: hadhaa.
Step 23: (S)-Hydroxyhexanoyl-CoA <=> 3-Oxohexanoyl-CoA. (S)-Hydroxyhexanoyl-CoA + NAD+ <=> 3-Oxohexanoyl-CoA + NADH + H+ (R04748, EC 1.1.1.211, 1.1.1.35). Catalysed by 3-hydroxyacyl-CoA dehydrogenase: hadh; enoyl-CoA hydratase / 3-hydroxyacyl-CoA dehydrogenase / 3,2-trans-enoyl-CoA isomerase: ehhadh; enoyl-CoA hydratase / long-chain 3-hydroxyacyl-CoA dehydrogenase: hadhaa.
Step 24: 3-Oxohexanoyl-CoA <=> Butanoyl-CoA + Acetyl-CoA. Acetyl-CoA + Butanoyl-CoA <=> CoA + 3-Oxohexanoyl-CoA (R01177, EC 2.3.1.16, 2.3.1.9). Catalysed by acetyl-CoA C-acetyltransferase: acat2 (135257667), acat1 (135262760); acetyl-CoA acyltransferase 2: acaa2; acetyl-CoA acyltransferase: hadhb; acetyl-CoA acyltransferase 1: acaa1.
Step 25: Butanoyl-CoA => Crotonoyl-CoA. Butanoyl-CoA + FAD <=> FADH2 + Crotonoyl-CoA (R01175, EC 1.3.3.6, 1.3.8.1, 1.3.8.7). Catalysed by acyl-CoA oxidase: acox1, acox3; butyryl-CoA dehydrogenase: acads; acyl-CoA dehydrogenase: acadm; short-chain 2-methylacyl-CoA dehydrogenase: acadsb.
Step 26: Crotonoyl-CoA <=> (S)-3-Hydroxybutanoyl-CoA. (S)-3-Hydroxybutanoyl-CoA <=> Crotonoyl-CoA + H2O (R03026, EC 4.2.1.17). Catalysed by enoyl-CoA hydratase: echs1; enoyl-CoA hydratase / 3-hydroxyacyl-CoA dehydrogenase / 3,2-trans-enoyl-CoA isomerase: ehhadh; enoyl-CoA hydratase / long-chain 3-hydroxyacyl-CoA dehydrogenase: hadhaa.
Step 27: (S)-3-Hydroxybutanoyl-CoA <=> Acetoacetyl-CoA. (S)-3-Hydroxybutanoyl-CoA + NAD+ <=> Acetoacetyl-CoA + NADH + H+ (R01975, EC 1.1.1.35). Catalysed by 3-hydroxyacyl-CoA dehydrogenase: hadh; enoyl-CoA hydratase / 3-hydroxyacyl-CoA dehydrogenase / 3,2-trans-enoyl-CoA isomerase: ehhadh.
Step 28: Acetoacetyl-CoA <=> Acetyl-CoA. 2 Acetyl-CoA <=> CoA + Acetoacetyl-CoA (R00238, EC 2.3.1.16, 2.3.1.9). Catalysed by acetyl-CoA C-acetyltransferase: acat2, acat1; acetyl-CoA acyltransferase 2: acaa2; acetyl-CoA acyltransferase: hadhb; acetyl-CoA acyltransferase 1: acaa1.

## Further reactions
  Hexadecanoic acid <=> Palmitoyl-CoA. ATP + Hexadecanoic acid + CoA <=> AMP + Palmitoyl-CoA + Diphosphate (R01280, EC 6.2.1.3). Catalysed by long-chain-fatty-acid---CoA ligase: acsl3a (135236820), acsl5 (135247583), acsl4a (135251104), acsl1a (135254665), acsl3b (135256489), 135260027, acsl2 (135261251), acsl6 (135262685); long-chain-fatty-acid---CoA ligase: 135240009, acsbg1 (135241777), acsbg2 (135252219), 135256786.
  L-Palmitoylcarnitine => Palmitoyl-CoA. Palmitoyl-CoA + L-Carnitine <=> CoA + L-Palmitoylcarnitine (R01923, EC 2.3.1.21). Catalysed by carnitine O-palmitoyltransferase 1, liver isoform: cpt1ab (135242139), cpt1a2b (135243250), cpt1b (135245981), 135248000; carnitine O-palmitoyltransferase 2: cpt2 (135253849).
  Glutaryl-CoA => Crotonoyl-CoA. Glutaryl-CoA + FAD <=> FADH2 + Crotonoyl-CoA + CO2 (R02487, EC 1.3.8.6). Catalysed by glutaryl-CoA dehydrogenase: gcdhb (135242830), gcdha (135248954).
  cis,cis-3,6-Dodecadienoyl-CoA <=> trans,cis-Lauro-2,6-dienoyl-CoA (R04756, EC 5.3.3.8). Catalysed by enoyl-CoA hydratase / 3-hydroxyacyl-CoA dehydrogenase / 3,2-trans-enoyl-CoA isomerase: ehhadh.
  Aldehyde <=> Fatty acid. Aldehyde + NAD+ + H2O <=> Fatty acid + NADH + H+ (R00631, EC 1.2.1.3). Catalysed by aldehyde dehydrogenase (NAD+): 135235790, aldh16a1 (135243118), 135264143, aldh3a2b (135264144), 135264633; aldehyde dehydrogenase family 9 member A1: aldh9a1a.1 (135253868); aldehyde dehydrogenase family 7 member A1: aldh7a1 (135238952).

The pathway described above: Fatty acid degradation - Anguilla rostrata (American eel)
KEGG pathway arot00071
Class: Metabolism > Lipid metabolism

## Modules complete in this genome
  beta-Oxidation, acyl-CoA synthesis (M00086)
  beta-Oxidation (M00087)
